One subsystem of EMBL GEMs Asanoa ishikariensis DSM 44718, a genome-scale metabolic model of Asanoa ishikariensis DSM 44718: 33 reactions and 24 genes.
The model file names no subsystems; reactions are grouped by the subsystem or pathway that their identifiers have in BiGG, VMH, KEGG or MetaCyc, so a group may be only a fragment of its pathway.

1. Acetaldehyde reversible transport
   Acetaldehyde [extracellular space] ⇌ Acetaldehyde [cytosol]
   Genes: none (spontaneous)

2. N-acetylneuraminate proton symport
   N-Acetylneuraminate [extracellular space] + H+ [extracellular space] → N-Acetylneuraminate [cytosol] + H+ [cytosol]

3. D arabinose reversible transport
   D Arabinose [extracellular space] ⇌ D Arabinose [cytosol]

4. L arganine reversible transport via proton symport
   L-Arginine [extracellular space] + H+ [extracellular space] → L-Arginine [cytosol] + H+ [cytosol]
   Genes: WP_090790700.1

5. ARGtiDF
   L-Arginine [extracellular space] ⇌ L-Arginine [cytosol]
   Genes: WP_090791297.1

6. Butyrate transport via proton symport, reversible
   Butyrate (n-C4:0) [extracellular space] + H+ [extracellular space] ⇌ Butyrate (n-C4:0) [cytosol] + H+ [cytosol]

7. Benzoate transport (diffusion)
   Benzoate [extracellular space] ⇌ Benzoate [cytosol]
   Genes: none (spontaneous)

8. CO2 transporter via diffusion
   CO2 [extracellular space] ⇌ CO2 [cytosol]
   Genes: none (spontaneous)

9. CO transporter via diffusion
   Carbon monoxide [cytosol] ⇌ Carbon monoxide [extracellular space]

10. D lactate transport via proton symport
   H+ [extracellular space] + D-Lactate [extracellular space] ⇌ H+ [cytosol] + D-Lactate [cytosol]

11. Deoxyribose transport via ABC system
   ATP [cytosol] + H2O [cytosol] + Deoxyribose [extracellular space] → ADP [cytosol] + H+ [cytosol] + Phosphate [cytosol] + Deoxyribose [cytosol]

12. D-glucose transport in via proton symport
   D-Glucose [extracellular space] + H+ [extracellular space] → D-Glucose [cytosol] + H+ [cytosol]
   Genes: WP_090803922.1

13. Glyceraldehyde facilitated diffusion
   D-Glyceraldehyde [extracellular space] ⇌ D-Glyceraldehyde [cytosol]
   Genes: WP_090789851.1 or WP_090799055.1

14. Glycerol transport via channel
   Glycerol [cytosol] ⇌ Glycerol [extracellular space]
   Genes: WP_090789851.1 or WP_090799055.1

15. Guanine reversible transport via proton symport
   Guanine [extracellular space] + H+ [extracellular space] → Guanine [cytosol] + H+ [cytosol]
   Genes: WP_090787179.1

16. H2O transport via diffusion
   H2O [extracellular space] ⇌ H2O [cytosol]
   Genes: WP_090786241.1 or WP_090789851.1 (can also be spontaneous)

17. H2St
   Hydrogen sulfide [extracellular space] ⇌ Hydrogen sulfide [cytosol]
   Genes: none (spontaneous)

18. Hypoxanthine reversible transport via proton symport
   H+ [extracellular space] + Hypoxanthine [extracellular space] → H+ [cytosol] + Hypoxanthine [cytosol]
   Genes: WP_090787179.1

19. L-idonate transport via proton symport, reversible, EC 3.6.3
   H+ [extracellular space] + L-Idonate [extracellular space] ⇌ H+ [cytosol] + L-Idonate [cytosol]

20. Potassium reversible transport  via proton symport
   H+ [extracellular space] + Potassium [extracellular space] → H+ [cytosol] + Potassium [cytosol]
   Genes: WP_090787696.1 or WP_090798063.1 or (WP_090787696.1 and WP_090787699.1)

21. LYStiDF
   L-Lysine [extracellular space] ⇌ L-Lysine [cytosol]
   Genes: WP_090791297.1

22. Sodium proton antiporter  HNA is 11
   Sodium [cytosol] + H+ [extracellular space] → H+ [cytosol] + Sodium [extracellular space]
   Genes: WP_090790545.1 or WP_090796566.1 or WP_090800140.1 or WP_090804863.1 or WP_090804866.1 or WP_090804868.1 or WP_090804873.1 or WP_090805047.1

23. Ammonia reversible transport
   Ammonium [extracellular space] ⇌ Ammonium [cytosol]
   Genes: WP_090794181.1 (can also be spontaneous)

24. NO transport (diffusion)
   Nitric oxide [extracellular space] ⇌ Nitric oxide [cytosol]

25. O2 transport  diffusion
   O2 [extracellular space] ⇌ O2 [cytosol]
   Genes: none (spontaneous)

26. Pantothenate reversible transport via proton symport
   H+ [extracellular space] + (R)-Pantothenate [extracellular space] ⇌ H+ [cytosol] + (R)-Pantothenate [cytosol]
   Genes: WP_090786123.1

27. L proline reversible transport via proton symport
   H+ [extracellular space] + L-Proline [extracellular space] ⇌ H+ [cytosol] + L-Proline [cytosol]
   Genes: WP_090791423.1

28. SO4t4 2
   2 Sodium [extracellular space] + Sulfate [extracellular space] → 2 Sodium [cytosol] + Sulfate [cytosol]
   Genes: WP_090804909.1

29. Spermidine transport out via proton antiport
   Spermidine [cytosol] + H+ [extracellular space] → H+ [cytosol] + Spermidine [extracellular space]
   Genes: WP_090793665.1

30. Succinate transport via proton symport
   H+ [extracellular space] + Succinate [extracellular space] ⇌ H+ [cytosol] + Succinate [cytosol]
   Genes: WP_090803192.1

31. Urea transport via facilitate diffusion
   Urea [extracellular space] ⇌ Urea [cytosol]
   Genes: WP_090789851.1 or WP_090799055.1

32. Ornithine transport via diffusion
   Ornithine [extracellular space] ⇌ Ornithine [cytosol]
   Genes: WP_090791297.1

33. Putrescine/ornithine antiporter
   Ornithine [cytosol] + Putrescine [extracellular space] ⇌ Putrescine [cytosol] + Ornithine [extracellular space]

Subsystem: Transport, extracellular